Spermidine biosynthesis in Hymenobacter psychrotolerans DSM 18569

Class: Amine and polyamine biosynthesis. Proteins placed by automatic annotation (unreviewed entries).

Sub-pathway: spermidine from putrescine
Step 1 of 1: spermidine synthase (EC 2.5.1.16). Genes: speE (SAMN02746009_04052, A0A1M7GK81)
  S-adenosyl 3-(methylsulfanyl)propylamine + putrescine = S-methyl-5'-thioadenosine + spermidine + H(+) [RHEA:12721]
